Phenylacetate degradation in Enteractinococcus helveticum

Class: Aromatic compound metabolism. Proteins placed by automatic annotation (unreviewed entries).

Member: phenylacetate--CoA ligase (EC 6.2.1.30). Genes: A6F49_02595 (A0A1B7LUF0)
  2-phenylacetate + ATP + CoA = phenylacetyl-CoA + AMP + diphosphate [RHEA:20956]
